Organism: Antarcticibacterium arcticum. Proteins placed by automatic annotation (unreviewed entries).

Other members. Genes: FK178_11025 (A0A5B8YKJ7)

Pathway: purine nucleoside salvage (purine metabolism) in Antarcticibacterium arcticum.
